Quinolate metabolism in Amazona guildingii

Class: Secondary metabolite metabolism. Proteins placed by automatic annotation (unreviewed entries).

Member: aminocarboxymuconate-semialdehyde decarboxylase (EC 4.1.1.45). Genes: Acmsd (AMAGUI_R14223, A0A7L0M980)
  (2Z,4Z)-2-amino-3-carboxymuconate 6-semialdehyde + H(+) = 2-aminomuconate 6-semialdehyde + CO2 [RHEA:16557]
